Pentose phosphate pathway - Xanthomonas perforans
KEGG pathway xpe00030
Organism: Xanthomonas perforans (Prokaryotes > Bacteria > other Gammaproteobacteria > Xanthomonas)
Derived from the reference map by orthology, which does not show that the pathway is active here.
Class: Metabolism > Carbohydrate metabolism

[Pentose phosphate pathway (Pentose phosphate cycle) (module M00004, complete in this genome)]
(1) beta-D-Glucose 6-phosphate => D-Glucono-1,5-lactone 6-phosphate. beta-D-Glucose 6-phosphate + NADP+ <=> D-Glucono-1,5-lactone 6-phosphate + NADPH + H+ (R02736, EC 1.1.1.363, 1.1.1.49). Catalysed by glucose-6-phosphate 1-dehydrogenase: BJD13_18655, BJD13_05295. Alternatively: beta-D-Glucose 6-phosphate + NAD+ <=> D-Glucono-1,5-lactone 6-phosphate + NADH + H+ (R10907, EC 1.1.1.363). Catalysed by glucose-6-phosphate 1-dehydrogenase: BJD13_18655, BJD13_05295.
(2) D-Glucono-1,5-lactone 6-phosphate => 6-Phospho-D-gluconate. D-Glucono-1,5-lactone 6-phosphate + H2O <=> 6-Phospho-D-gluconate (R02035, EC 3.1.1.31). Catalysed by 6-phosphogluconolactonase: BJD13_05285.
(3) 6-Phospho-D-gluconate => D-Ribulose 5-phosphate. 6-Phospho-D-gluconate + NADP+ <=> D-Ribulose 5-phosphate + CO2 + NADPH + H+ (R01528, EC 1.1.1.44). Catalysed by 6-phosphogluconate dehydrogenase: BJD13_13295. Alternatively: 6-Phospho-D-gluconate + NAD+ <=> D-Ribulose 5-phosphate + CO2 + NADH + H+ (R10221, EC 1.1.1.343). Catalysed by 6-phosphogluconate dehydrogenase: BJD13_13295.
(4) D-Ribulose 5-phosphate <=> D-Xylulose 5-phosphate (R01529, EC 5.1.3.1). Catalysed by ribulose-phosphate 3-epimerase: BJD13_14515.
(5) From the product of step 3: D-Ribulose 5-phosphate <=> D-Ribose 5-phosphate. D-Ribose 5-phosphate <=> D-Ribulose 5-phosphate (R01056, EC 5.3.1.6). Catalysed by ribose 5-phosphate isomerase A: BJD13_22095; ribose 5-phosphate isomerase B: BJD13_16220.
(6) D-Ribose 5-phosphate + D-Xylulose 5-phosphate <=> Sedoheptulose 7-phosphate + D-Glyceraldehyde 3-phosphate. Sedoheptulose 7-phosphate + D-Glyceraldehyde 3-phosphate <=> D-Ribose 5-phosphate + D-Xylulose 5-phosphate (R01641, EC 2.2.1.1). Catalysed by transketolase: BJD13_22295.
(7) Sedoheptulose 7-phosphate + D-Glyceraldehyde 3-phosphate <=> D-Erythrose 4-phosphate + D-Fructose 6-phosphate (R08575, EC 2.2.1.2). Catalysed by transaldolase: BJD13_12265.
(8) D-Erythrose 4-phosphate + D-Xylulose 5-phosphate <=> D-Fructose 6-phosphate + D-Glyceraldehyde 3-phosphate. D-Fructose 6-phosphate + D-Glyceraldehyde 3-phosphate <=> D-Erythrose 4-phosphate + D-Xylulose 5-phosphate (R01067, EC 2.2.1.1). Catalysed by transketolase: BJD13_22295.
(9) D-Fructose 6-phosphate <=> alpha-D-Glucose 6-phosphate. alpha-D-Glucose 6-phosphate <=> D-Fructose 6-phosphate (R13199, EC 5.3.1.9). Catalysed by glucose-6-phosphate isomerase: BJD13_07640.
(10) alpha-D-Glucose 6-phosphate <=> beta-D-Glucose 6-phosphate (R02739, EC 5.3.1.9). Catalysed by glucose-6-phosphate isomerase: BJD13_07640.

[Entner-Doudoroff pathway, glucose-6P => glyceraldehyde-3P + pyruvate (module M00008, complete in this genome)]
(1) beta-D-Glucose 6-phosphate => D-Glucono-1,5-lactone 6-phosphate. Reaction R02736 (BJD13_18655, BJD13_05295), as in step 1 of module M00004.
(2) D-Glucono-1,5-lactone 6-phosphate => 6-Phospho-D-gluconate. Reaction R02035 (BJD13_05285), as in step 2 of module M00004.
(3) 6-Phospho-D-gluconate => 2-Dehydro-3-deoxy-6-phospho-D-gluconate. 6-Phospho-D-gluconate <=> 2-Dehydro-3-deoxy-6-phospho-D-gluconate + H2O (R02036, EC 4.2.1.12). Catalysed by phosphogluconate dehydratase: BJD13_05280.
(4) 2-Dehydro-3-deoxy-6-phospho-D-gluconate <=> D-Glyceraldehyde 3-phosphate + Pyruvate (R05605, EC 4.1.2.14). Catalysed by 2-dehydro-3-deoxyphosphogluconate aldolase / (4S)-4-hydroxy-2-oxoglutarate aldolase: BJD13_05275.

[Further reactions]
* D-Fructose 6-phosphate => D-Fructose 1,6-bisphosphate. ATP + D-Fructose 6-phosphate <=> ADP + D-Fructose 1,6-bisphosphate (R00756, EC 2.7.1.11). Catalysed by ATP-dependent phosphofructokinase / diphosphate-dependent phosphofructokinase: BJD13_21965.
* D-Fructose 1,6-bisphosphate <=> D-Glyceraldehyde 3-phosphate. D-Fructose 1,6-bisphosphate <=> Glycerone phosphate + D-Glyceraldehyde 3-phosphate (R01068, EC 4.1.2.13). Catalysed by fructose-bisphosphate aldolase, class I: BJD13_22420.
* D-Ribose 5-phosphate <=> 5-Phospho-alpha-D-ribose 1-diphosphate. ATP + D-Ribose 5-phosphate <=> AMP + 5-Phospho-alpha-D-ribose 1-diphosphate (R01049, EC 2.7.6.1). Catalysed by ribose-phosphate pyrophosphokinase: BJD13_12040.
* 2-Dehydro-3-deoxy-D-gluconate => 2-Dehydro-3-deoxy-6-phospho-D-gluconate. ATP + 2-Dehydro-3-deoxy-D-gluconate <=> ADP + 2-Dehydro-3-deoxy-6-phospho-D-gluconate (R01541, EC 2.7.1.45). Catalysed by 2-dehydro-3-deoxygluconokinase: BJD13_16370.
* D-Fructose 6-phosphate <=> D-Fructose 1,6-bisphosphate. Diphosphate + D-Fructose 6-phosphate <=> Orthophosphate + D-Fructose 1,6-bisphosphate (R00764, EC 2.7.1.90). Catalysed by ATP-dependent phosphofructokinase / diphosphate-dependent phosphofructokinase: BJD13_21965.
* D-Fructose 1,6-bisphosphate => D-Fructose 6-phosphate. D-Fructose 1,6-bisphosphate + H2O <=> D-Fructose 6-phosphate + Orthophosphate (R00762, EC 3.1.3.11). Catalysed by fructose-1,6-bisphosphatase I: BJD13_16480.
* alpha-D-Glucose 6-phosphate <=> beta-D-Fructose 6-phosphate (R02740, EC 5.3.1.9). Catalysed by glucose-6-phosphate isomerase: BJD13_07640.
* D-Gluconic acid => 6-Phospho-D-gluconate. ATP + D-Gluconic acid <=> ADP + 6-Phospho-D-gluconate (R01737, EC 2.7.1.12). Catalysed by gluconokinase: BJD13_18000.
* D-Gluconic acid <=> 2-Keto-D-gluconic acid. D-Gluconic acid + NADP+ <=> 2-Keto-D-gluconic acid + NADPH + H+ (R01739, EC 1.1.1.215). Catalysed by glyoxylate/hydroxypyruvate/2-ketogluconate reductase: BJD13_03015.
* D-Glucono-1,5-lactone => D-Gluconic acid. D-Glucono-1,5-lactone + H2O <=> D-Gluconic acid (R01519, EC 3.1.1.17). Catalysed by gluconolactonase: BJD13_14140, BJD13_17710.
* D-Ribose <=> D-Ribose 5-phosphate. ATP + D-Ribose <=> ADP + D-Ribose 5-phosphate (R01051, EC 2.7.1.15). Catalysed by ribokinase: BJD13_12620.
* alpha-D-Ribose 1-phosphate <=> D-Ribose 5-phosphate (R01057, EC 5.4.2.2). Catalysed by phosphomannomutase / phosphoglucomutase: BJD13_21225, BJD13_19400.
* Deoxyribose <=> 2-Deoxy-D-ribose 5-phosphate. 2-Deoxy-D-ribose 5-phosphate + ADP <=> Deoxyribose + ATP (R02750, EC 2.7.1.15). Catalysed by ribokinase: BJD13_12620.
* D-Glucose => D-Glucono-1,5-lactone. D-Glucose + Ubiquinone <=> D-Glucono-1,5-lactone + Ubiquinol (R06620, EC 1.1.5.2). Catalysed by quinoprotein glucose dehydrogenase: BJD13_08425, BJD13_22815.

[Modules complete in this genome]
* Glucuronate degradation, glucuronate => pyruvate + glyceraldehyde-3P (M00061)
* Pentose phosphate pathway (Pentose phosphate cycle) (M00004)
* PRPP biosynthesis, ribose-5P => PRPP (M00005)
* Pentose phosphate pathway, oxidative phase, glucose-6P => ribulose-5P (M00006)
* Pentose phosphate pathway, non-oxidative phase, fructose-6P => ribose-5P (M00007)
* Entner-Doudoroff pathway, glucose-6P => glyceraldehyde-3P + pyruvate (M00008)
